7,8-dihydroneopterin triphosphate biosynthesis in Salvator merianae

Class: Cofactor biosynthesis. Proteins placed by automatic annotation (unreviewed entries).

Sub-pathway: 7,8-dihydroneopterin triphosphate from GTP
Step 1 of 1: GTP cyclohydrolase I (EC 3.5.4.16). Genes: ENSSMRG00000009549.1 (A0A8D0BSB6), ENSSMRG00000018477.1 (A0A8D0DYM7)
  GTP + H2O = 7,8-dihydroneopterin 3'-triphosphate + formate + H(+) [RHEA:17473]
